Organism: Aotus nancymaae. Proteins placed by automatic annotation (unreviewed entries).

Sub-pathway: 5,6,7,8-tetrahydrofolate from 7,8-dihydrofolate
Step 1 of 1: dihydrofolate reductase (EC 1.5.1.3). Genes: ENSANAG00000019876.1 (A0A2K5C4W9), ENSANAG00000022857.1 (A0A2K5CM16), ENSANAG00000023433.1 (A0A2K5CQH2)
  (6S)-5,6,7,8-tetrahydrofolate + NADP(+) = 7,8-dihydrofolate + NADPH + H(+) [RHEA:15009]

Pathway: tetrahydrofolate biosynthesis (cofactor biosynthesis) in Aotus nancymaae.
